Organism: Leptospira fluminis. Proteins placed by automatic annotation (unreviewed entries).

Sub-pathway: prephenate from chorismate
Step 1 of 1: chorismate mutase (EC 5.4.99.5); prephenate dehydratase (EC 4.2.1.51). Genes: pheA (EHO61_09350, A0A4R9GNY7)
  chorismate = prephenate [RHEA:13897]
  prephenate + H(+) = 3-phenylpyruvate + CO2 + H2O [RHEA:21648]

Pathway: prephenate biosynthesis (metabolic intermediate biosynthesis) in Leptospira fluminis.
